Isopentenyl diphosphate biosynthesis via mevalonate pathway in Ascochyta rabiei

Class: Isoprenoid biosynthesis. Proteins placed by automatic annotation (unreviewed entries).

Sub-pathway: isopentenyl diphosphate from (R)-mevalonate
Step 1 of 3: mevalonate kinase (EC 2.7.1.36). Genes: ST47_g5665 (A0A163DHU1)
  (R)-mevalonate + ATP = (R)-5-phosphomevalonate + ADP + H(+) [RHEA:17065]
Step 2 of 3: phosphomevalonate kinase (EC 2.7.4.2). Genes: ST47_g7112 (A0A163BDQ8)
  (R)-5-phosphomevalonate + ATP = (R)-5-diphosphomevalonate + ADP [RHEA:16341]
Step 3 of 3: diphosphomevalonate decarboxylase (EC 4.1.1.33). Genes: ST47_g8157 (A0A162ZMA6)
  (R)-5-diphosphomevalonate + ATP = isopentenyl diphosphate + ADP + CO2 + phosphate [RHEA:23732]
